L-cysteine biosynthesis in Lentithecium fluviatile CBS 122367

Class: Amino-acid biosynthesis. Proteins placed by automatic annotation (unreviewed entries).

Sub-pathway: L-cysteine from L-homocysteine and L-serine
Step 1 of 2: cystathionine beta-synthase (EC 4.2.1.22). Genes: K458DRAFT_417996 (A0A6G1J1M3)
  L-homocysteine + L-serine = L,L-cystathionine + H2O [RHEA:10112]
